A KEGG organism pathway
Organism: Dolosigranulum pigrum (Prokaryotes > Bacteria > Bacilli > Dolosigranulum)
Derived from the reference map by orthology, which does not show that the pathway is active here.

Reaction sequence 1
1. Pantothenate => D-4'-Phosphopantothenate. ATP + Pantothenate <=> ADP + D-4'-Phosphopantothenate (R03018, EC 2.7.1.33). Catalysed by type I pantothenate kinase: FNV33_07515.
2. D-4'-Phosphopantothenate => (R)-4'-Phosphopantothenoyl-L-cysteine. CTP + D-4'-Phosphopantothenate + L-Cysteine <=> CMP + Diphosphate + (R)-4'-Phosphopantothenoyl-L-cysteine (R04231, EC 6.3.2.5). Catalysed by phosphopantothenoylcysteine decarboxylase / phosphopantothenate---cysteine ligase: coaBC (FNV33_03585).
3. (R)-4'-Phosphopantothenoyl-L-cysteine => Pantetheine 4'-phosphate. (R)-4'-Phosphopantothenoyl-L-cysteine <=> Pantetheine 4'-phosphate + CO2 (R03269, EC 4.1.1.36). Catalysed by phosphopantothenoylcysteine decarboxylase / phosphopantothenate---cysteine ligase: coaBC.
4. Pantetheine 4'-phosphate <=> Dephospho-CoA. ATP + Pantetheine 4'-phosphate <=> Diphosphate + Dephospho-CoA (R03035, EC 2.7.7.3). Catalysed by pantetheine-phosphate adenylyltransferase: coaD (FNV33_06465).
5. Dephospho-CoA => CoA. ATP + Dephospho-CoA <=> ADP + CoA (R00130, EC 2.7.1.24). Catalysed by dephospho-CoA kinase: FNV33_04175.

Further reactions
  2-Dehydropantoate <=> (R)-Pantoate. (R)-Pantoate + NADP+ <=> 2-Dehydropantoate + NADPH + H+ (R02472, EC 1.1.1.169). Catalysed by 2-dehydropantoate 2-reductase: FNV33_02145.
  L-Valine <=> 3-Methyl-2-oxobutanoic acid. L-Valine + 2-Oxoglutarate <=> 3-Methyl-2-oxobutanoic acid + L-Glutamate (R01214, EC 2.6.1.42). Catalysed by branched-chain amino acid aminotransferase: FNV33_07685.
  3-Aminopropanal => beta-Alanine. 3-Aminopropanal + NAD+ + H2O <=> beta-Alanine + NADH + H+ (R00904, EC 1.2.1.3). Catalysed by aldehyde dehydrogenase (NAD+): FNV33_04430.
  CoA + Apo-[acyl-carrier protein] => Acyl-carrier protein + Adenosine 3',5'-bisphosphate. CoA + Apo-[acyl-carrier protein] <=> Adenosine 3',5'-bisphosphate + Acyl-carrier protein (R01625, EC 2.7.8.7). Catalysed by holo-[acyl-carrier protein] synthase: FNV33_02335.
  Pantetheine => Pantetheine 4'-phosphate. ATP + Pantetheine <=> ADP + Pantetheine 4'-phosphate (R02971, EC 2.7.1.33). Catalysed by type I pantothenate kinase: FNV33_07515.
  N-((R)-Pantothenoyl)-L-cysteine => (R)-4'-Phosphopantothenoyl-L-cysteine. ATP + N-((R)-Pantothenoyl)-L-cysteine <=> ADP + (R)-4'-Phosphopantothenoyl-L-cysteine (R04391, EC 2.7.1.33). Catalysed by type I pantothenate kinase: FNV33_07515.

Name of this pathway: Pantothenate and CoA biosynthesis - Dolosigranulum pigrum
KEGG pathway dpm00770
Class: Metabolism > Metabolism of cofactors and vitamins

Modules complete in this genome
  Coenzyme A biosynthesis, pantothenate => CoA (M00120)
